Carbohydrates and related molecules in Chryseobacterium wanjuense DSM 17724
Subsystem of EMBL GEMs Chryseobacterium wanjuense DSM 17724, a genome-scale metabolic model of Chryseobacterium wanjuense DSM 17724. It holds 3 reactions and 2 genes.
The model file names no subsystems; reactions are grouped by the subsystem or pathway that their identifiers have in BiGG, VMH, KEGG or MetaCyc, so a group may be only a fragment of its pathway.

1. Arabinose reductase, EC 1.1.1.2, 1.1.1.21
   L-Arabinose + H+ + NADPH <-> NADP+ + L Arabinitol  (cytosol)
   Genes: WP_089795219.1

2. FORAMD, EC 3.5.1.49
   H2O + Formamide -> Formate + Ammonium  (cytosol)

3. Alpha N arabinofuranosidase
   3 H2O + Alpha L Arabinan -> 3 L-Arabinose  (extracellular space)
   Genes: WP_089791603.1

Genes: WP_089795219.1, WP_089791603.1